seleno-amino acid detoxification and volatilization II

Organism: Zea mays NC350
Source: MaizeGDB_E2P2_NC350 E2P2 pathway table (computationally predicted pathway/genome database)

Identifier: PWY-6935
Synonyms: Se volatilization II; Se-compound volatilization II; selenium compound volatilization II; Se-amino acid detoxification and volatilization II; dimethyl selenide biosynthesis II; seleno-amino acid detoxification and volatilization via DMSeP
Pathway class: Seleno-Amino Acid Detoxification
Linked pathways: L-selenomethionine -> seleno-amino acid detoxification and volatilization I -> seleno-amino acid biosynthesis (plants)
Expected taxonomic range: Viridiplantae
Expected taxonomic range: Viridiplantae
References: PMID 10759525, 15012198, 14748935, 19309459, 19800657, 21628258, 19656903, 12376649, 10889264

Summary (from the reference record of this pathway):
General Background Selenium is an essential micronutrient for animals and humans but has not yet been proven to be an essential micronutrient for land plants [PMID 11683552, 16307305]. There is evidence, however, of Chlamydomonas proteins that contains a selenocysteine residue suggesting that algal species might also require Se0 [PMID 17105189, 12110581]. The health requirement of Se0 for humans and animals can be met by crops and forage plants that contain selenocompounds. Helianthus annuus among the oilseed crops was shown to be a good source for this micronutrient [PMID 15012198]. In addition, there is evidence that certain seleno-compounds, including selenomethionine, have anti-carcinogenic properties [PMID 14748935]. Despite its importance as a micronutrient, higher concentrations of Se0 are toxic to humans, other animals, and plants largely because transporters and enzymes involved in sulfur and sulfo-compound metabolism can often erroneously substitute Se0 for sulfur and can misincorporate seleno-amino acids into proteins [PMID 21913064, 12753978, 16661781]. In general, plants take up both selenate and selenite from soil. A series of reduction steps converts selenate to selenide / hydrogen selenide and this is assimilated into the seleno-amino acids selenocysteine and selenomethionine [PMID 19309459]. In Se accumulator plants, these seleno-amino acids may be modified to create organic seleno-compounds for storage. Seasonal weeds like Silene gallica and Avena sterilis ludoviciana along with perennial weeds like Cirsium arvense employ this strategy and accumulate high amounts of Se0 [PMID 19800657]. Se accumulation can help to protect plants against attacks by prairie dogs, insects, and fungi (see refs in [PMID 21628258]). Other plants, like Arabidopsis thaliana col generate seleno-compounds as well, but rather than storing them, they transform them into less toxic volatile compounds such as dimethyl selenide (DMSe) that can then be released from the plants [PMID 10759525]. This process is also called phytovolatilization [PMID 19656903]. While these strategies directly benefit the plants that employ them, they can also be put to use for the phytoremediation of seleniferous soils that contain dangerously high amounts of Se0. Numerous insights into endogenous seleno-compound metabolism in plants have been gained through efforts to engineer plants that show improved selenium phytoremediation abilities [PMID 15005814, 19800657, 19893365, 17445958, 10759525]. About This Pathway To reduce the risk of misincorporating selenomethionine into proteins, this compound can be methylated to form the non-coding seleno-amino acid Se-methyl-Se-methionine. Some Se hyperaccumulating plants may sequester this compound. Both Se-non-accumulators and accumulators may also further metabolize Se-methyl-Se-methionine to produce the volatile dimethyl selenide. This could occur in at least two manners. Many plants, such as Arabidopsis, may simply break down Se-methyl-Se-methionine in a one-step process that could be based on chemical decomposition or enzyme catalysis [PMID 12376649]. However, as depicted in this pathway, halophytic species likely produce dimethyl selenide through a four-step process that mimics their dimethylsulfoniopropionate (DMSP) biosynthesis pathway. In Brassica juncea the intermediate compound dimethylselenoniopropionate serves as an excellent precursor for dimethyl selenide production [PMID 10759525]. Moreover, there is evidence that Spartina alterniflora produces dimethylselenoniopropionate when grown in the presence of elevated levels of selenate, providing further support for this biosynthetic route in planta. The Spartina enzymes shown to function in DMSP biosynthesis [PMID 10889264] may perform analogous functions in DMSeP production.

Reaction steps:
1. S-adenosyl-L-methionine + L-selenomethionine => S-adenosyl-L-homocysteine + Se-methyl-Se-L-methionine (EC 2.1.1.12; RXN-11062)
   enzyme: methionine S-methyltransferase, encoded by Zm00036ab367300
2. Se-methyl-Se-L-methionine + H+ => dimethylselenopropanoate-amine + CO2 (EC 4.1.1.-; RXN-12731)
   no enzyme is linked to this step in the database
3. dimethylselenopropanoate-amine + dioxygen + H2O => 3-dimethylselenopropionaldehyde + ammonium + hydrogen peroxide (EC 1.4.3.-; RXN-12732)
   no enzyme is linked to this step in the database
4. 3-dimethylselenopropionaldehyde + an oxidized electron carrier + H2O => dimethylselenoniopropanoate + a reduced two electron carrier + H+ (EC 1.2.-.-; RXN-12733)
   no enzyme is linked to this step in the database
5. dimethylselenoniopropanoate => dimethyl selenide + acrylate + H+ (EC 4.4.1.-; RXN-12762)
   no enzyme is linked to this step in the database

Genes (1): Zm00036ab367300
